A KEGG organism pathway
Organism: Chryseobacterium nakagawai (Prokaryotes > Bacteria > Bacteroidota > Chryseobacterium)
Genes are placed on KEGG's reference pathway by orthology. The organism may not use every step.

Interactions and regulation (reference wiring, genes placed by orthology)
EG343_19990 [iscS] activates EG343_14510 [TST]/EG343_21310 [TST].
EG343_25140 [moaD] binds EG343_12670 [moeB]/EG343_25180 [moeZR].
EG343_25140 [moaD] activates EG343_25145 [MOCS2B].
EG343_19990 [iscS] activates EG343_12670 [moeB]/EG343_25180 [moeZR].

Genes
EG343_19990: cysteine desulfurase [K04487; EC 2.8.1.7]
EG343_14510: sulfurtransferase [K01011; EC 2.8.1.1, 2.8.1.2]
EG343_21310: hypothetical protein [K01011; EC 2.8.1.1, 2.8.1.2]
mnmA (EG343_14205): tRNA 2-thiouridine(34) synthase MnmA [K00566; EC 2.8.1.13]
EG343_25145: molybdenum cofactor biosynthesis protein MoaE [K03635; EC 2.8.1.12]
moaA (EG343_25200): GTP 3',8-cyclase MoaA [K03639; EC 4.1.99.22]
EG343_25140: MoaD/ThiS family protein [K03636]
EG343_12670: HesA/MoeB/ThiF family protein [K21029; EC 2.7.7.80]
EG343_25180: thiamine biosynthesis protein [K21147; EC 2.7.7.80, 2.7.7.-, 2.8.1.11, 2.8.1.-]
moaC (EG343_25190): cyclic pyranopterin monophosphate synthase MoaC [K03637; EC 4.6.1.17]
thiS (EG343_12700): sulfur carrier protein ThiS [K03154]

This pathway is Sulfur relay system - Chryseobacterium nakagawai.
KEGG pathway cnk04122
Class: Genetic Information Processing > Folding, sorting and degradation
